MapMan bin: Solute transport > primary active transport > P-type ATPase superfamily > P4 family > phospholipid flippase complex > P4-type ATPase component ALA
Species: Durio zibethinus
Database: MapMan bin assignment (PLAZA 5.0)
Identifier: 24.1.2.4.1.1
Parent bin: Solute transport > primary active transport > P-type ATPase superfamily > P4 family > phospholipid flippase complex

Genes assigned to this bin (18):
- Duzib106G1494
- Duzib114G0038
- Duzib114G0078
- Duzib128G1028
- Duzib132G0720
- Duzib147G1194
- Duzib151G0617
- Duzib151G1098
- Duzib160G0708
- Duzib205G0361
- Duzib212G0228
- Duzib235G0107
- Duzib235G1518
- Duzib248G0097
- Duzib251G0335
- Duzib251G0508
- Duzib264G0987
- Duzib268G1376
